D-glycero-D-manno-heptose 7-phosphate biosynthesis in Ectothiorhodospira mobilis

Class: Carbohydrate biosynthesis. Proteins placed by automatic annotation (unreviewed entries).

Sub-pathway: D-glycero-alpha-D-manno-heptose 7-phosphate and D-glycero-beta-D-manno-heptose 7-phosphate from sedoheptulose 7-phosphate
Step 1 of 1: D-sedoheptulose-7-phosphate isomerase (EC 5.3.1.28). Genes: gmhA (SAMN05421721_10744, A0A1I4RAH9)
  2 D-sedoheptulose 7-phosphate = D-glycero-alpha-D-manno-heptose 7-phosphate + D-glycero-beta-D-manno-heptose 7-phosphate [RHEA:27489]
